RNA degradation - Serratia surfactantfaciens
KEGG pathway ssur03018
Organism: Serratia surfactantfaciens (Prokaryotes > Bacteria > Enterobacteria > Serratia)
Derived from the reference map by orthology, which does not show that the pathway is active here.
Only part of this genome's gene assignments is listed here.
Class: Genetic Information Processing > Folding, sorting and degradation

[Genes]
ATE40_020290: 6-phosphofructokinase [K00850; EC 2.7.1.11]
ATE40_000560: phosphopyruvate hydratase [K01689; EC 4.2.1.11]
ATE40_008815: phosphopyruvate hydratase [K01689; EC 4.2.1.11]
ATE40_015070: phosphopyruvate hydratase [K01689; EC 4.2.1.11]
ATE40_022550: RNA chaperone Hfq [K03666]
ATE40_022415: chaperonin GroL [K04077; EC 5.6.1.7]
ATE40_022585: ribonuclease R [K12573; EC 3.1.13.1]
